CMP-3-deoxy-D-manno-octulosonate biosynthesis in Desulforapulum autotrophicum HRM2

Class: Nucleotide-sugar biosynthesis. Proteins placed by automatic annotation (unreviewed entries).

Sub-pathway: CMP-3-deoxy-D-manno-octulosonate from 3-deoxy-D-manno-octulosonate and CTP
Step 1 of 1: 3-deoxy-manno-octulosonate cytidylyltransferase (EC 2.7.7.38). Genes: kdsB (HRM2_18260, C0QBR6)
  3-deoxy-alpha-D-manno-oct-2-ulosonate + CTP = CMP-3-deoxy-beta-D-manno-octulosonate + diphosphate [RHEA:23448]
